D-glucarate degradation in Jiella pacifica

Class: Carbohydrate acid metabolism. Proteins placed by automatic annotation (unreviewed entries).

Sub-pathway: 2,5-dioxopentanoate from D-glucarate
Step 2 of 2: 5-dehydro-4-deoxyglucarate dehydratase (EC 4.2.1.41). Genes: kdgD (GTK09_16190, A0A6N9T3X5)
  5-dehydro-4-deoxy-D-glucarate + H(+) = 2,5-dioxopentanoate + CO2 + H2O [RHEA:24608]
